A KEGG organism pathway
Organism: Lysinibacillus canaveralius 3P01SB
Genes are placed on KEGG's reference pathway by orthology. The organism may not use every step.
Only part of this genome's gene assignments is listed here.

Reaction sequence 1 (genes listed for only part of it)
1) Glycine + Lipoylprotein => [Protein]-S8-aminomethyldihydrolipoyllysine + CO2. Reaction R03425.
2) [Protein]-S8-aminomethyldihydrolipoyllysine + Tetrahydrofolate <=> Dihydrolipoylprotein + 5,10-Methylenetetrahydrofolate + Ammonia (R04125, EC 2.1.2.10). Catalysed by glycine cleavage system T protein (aminomethyltransferase): gcvT (AA0Y26_13975).
3) Dihydrolipoylprotein => Lipoylprotein. Dihydrolipoylprotein + NAD+ <=> Lipoylprotein + NADH + H+ (R03815, EC 1.8.1.4). Catalysed by dihydrolipoyl dehydrogenase: lpdA (AA0Y26_03465).
4) From the substrate of step 2: Glycine + Tetrahydrofolate => Ammonia + 5,10-Methylenetetrahydrofolate. Glycine + Tetrahydrofolate + NAD+ <=> 5,10-Methylenetetrahydrofolate + Ammonia + CO2 + NADH + H+ (R01221, EC 1.4.1.27). Catalysed by dihydrolipoyl dehydrogenase: lpdA; glycine cleavage system T protein (aminomethyltransferase): gcvT.

Further reactions
L-Serine => Pyruvate. L-Serine <=> Pyruvate + Ammonia (R00220, EC 4.3.1.19). Catalysed by threonine dehydratase: ilvA (AA0Y26_01920).
L-Threonine => 2-Oxobutanoate. L-Threonine <=> 2-Oxobutanoate + Ammonia (R00996, EC 4.3.1.19). Catalysed by threonine dehydratase: ilvA.

This pathway is Glycine, serine and threonine metabolism - Lysinibacillus canaveralius 3P01SB.
KEGG pathway lcan00260
Class: Metabolism > Amino acid metabolism

Serine is derived from 3-phospho-D-glycerate, an intermediate of glycolysis, and glycine is derived from serine. Threonine is an essential amino acid, which animals cannot synthesize. In bacteria and plants, threonine is derived from aspartate.
